LPS core biosynthesis in Limimaricola cinnabarinus LL-001

Class: Bacterial outer membrane biogenesis. Proteins placed by automatic annotation (unreviewed entries).

Member: lipid IVA 3-deoxy-D-manno-octulosonic acid transferase (EC 2.4.99.12). Genes: MBELCI_1194 (U2Z223), MBELCI_2560 (U3AP45)
  lipid IVA (E. coli) + CMP-3-deoxy-beta-D-manno-octulosonate = alpha-Kdo-(2->6)-lipid IVA (E. coli) + CMP + H(+) [RHEA:28066]
